Organism: Malus domestica
Source: MapMan bin assignment (PLAZA 5.0)

Component SMU1 (2):
MD08G1215900 MD15G1400300

Component SMU2 (2):
MD02G1102700, MD15G1223900

MapMan bin: RNA processing > pre-mRNA splicing > spliceosome-associated non-snRNP factor activities > SMU splicing factor complex
Identifier: 16.2.6.10
Parent bin: RNA processing > pre-mRNA splicing > spliceosome-associated non-snRNP factor activities
Child terms with annotated genes: RNA processing > pre-mRNA splicing > spliceosome-associated non-snRNP factor activities > SMU splicing factor complex > component SMU1 (2); RNA processing > pre-mRNA splicing > spliceosome-associated non-snRNP factor activities > SMU splicing factor complex > component SMU2 (2)
